Molybdopterin biosynthesis in Burkholderia singularis

Class: Cofactor biosynthesis. Proteins placed by automatic annotation (unreviewed entries).

Member: molybdopterin synthase (EC 2.8.1.12). Genes: WS67_16165 (A0A103E1Q9)
  2 [molybdopterin-synthase sulfur-carrier protein]-C-terminal-Gly-aminoethanethioate + cyclic pyranopterin phosphate + H2O = molybdopterin + 2 [molybdopterin-synthase sulfur-carrier protein]-C-terminal Gly-Gly + 2 H(+) [RHEA:26333]
Member: molybdopterin adenylyltransferase (EC 2.7.7.75). Genes: WS67_18635 (A0A103DYX0)
  molybdopterin + ATP + H(+) = adenylyl-molybdopterin + diphosphate [RHEA:31331]
Member: molybdopterin molybdotransferase (EC 2.10.1.1). Genes: WS67_16175 (A0A103E188), WS67_18765 (A0A118DMQ9)
  adenylyl-molybdopterin + molybdate = Mo-molybdopterin + AMP + H(+) [RHEA:35047]
Member: GTP 3',8-cyclase (EC 4.1.99.22). Genes: moaA (WS67_18780, A0A118DMR0)
  GTP + AH2 + S-adenosyl-L-methionine = (8S)-3',8-cyclo-7,8-dihydroguanosine 5'-triphosphate + 5'-deoxyadenosine + L-methionine + A + H(+) [RHEA:49576]
Member: cyclic pyranopterin monophosphate synthase (EC 4.6.1.17). Genes: moaC (WS67_23755, A0A103DWA3)
  (8S)-3',8-cyclo-7,8-dihydroguanosine 5'-triphosphate = cyclic pyranopterin phosphate + diphosphate [RHEA:49580]
